RNA processing > organelle machinery > RNA modification > C-to-U RNA editing > PPR-type RNA editing factor activities > RNA editing factor (OTP85)
Saccharum spontaneum, MapMan bin assignment (PLAZA 5.0)

Identifier: 16.11.3.3.4.50
Parent bin: RNA processing > organelle machinery > RNA modification > C-to-U RNA editing > PPR-type RNA editing factor activities

Genes assigned to this bin (3):
- Sspon.01G0048840-1B
- Sspon.01G0048840-1P
- Sspon.01G0048840-2P
